16bestgem Scytosiphon promiscuus MALE: Reactions with no subsystem (part 5 of 13)
Organism: Scytosiphon promiscuus
1068 reactions and 3370 genes.

366. P1,P4-Bis(5'-nucleosyl)-tetraphosphate nucleotidebisphosphohydrolase
   H2O + P1,P4-bis(5'-adenosyl) tetraphosphate -> 2 H+ + 2 ADP  (cytosol)
   Genes: (S_promiscuus_M_contig38_11566_1) or (S_promiscuus_M_contig33_10447_1) or (S_promiscuus_M_contig38_11566_1 and S_promiscuus_M_contig38_11568_1 and S_promiscuus_M_contig38_11563_1 and S_promiscuus_M_contig38_11565_1 and S_promiscuus_M_contig33_10447_1 and S_promiscuus_M_contig38_11564_1) or (S_promiscuus_M_contig38_11566_1 and S_promiscuus_M_contig38_11568_1) or (S_promiscuus_M_contig38_11564_1 and S_promiscuus_M_contig38_11565_1 and S_promiscuus_M_contig38_11563_1)

367. ampicillinase
   a β-lactam + H2O -> a substituted β-amino acid + H+  (cytosol)
   Genes: S_promiscuus_M_contig5_14933_1

368. biotinidase
   biotin amide + H2O -> biotin + ammonium  (cytosol)
   Genes: S_promiscuus_M_contig7_17558_1

369. biotin-[propionyl-CoA-carboxylase (ATP-hydrolysing)] ligase
   ATP + biotin + apo-[propionyl-CoA:carbon-dioxide ligase (ADP-forming)] -> AMP + diphosphate + [propionyl-CoA:carbon-dioxide ligase (ADP-forming)]  (cytosol)
   Genes: S_promiscuus_M_contig11_1574_1

370. Biotin:apo-[3-methylcrotonoyl-CoA:carbon-dioxide ligase
   a [3-methylcrotonoyl-CoA-carboxylase]-L-lysine + biotin + ATP -> a [methylcrotonoyl-CoA carboxylase]-biotin-N6-L-lysine + diphosphate + AMP + H+  (cytosol)
   Genes: S_promiscuus_M_contig11_1574_1

371. biotin-[methylmalonyl-CoA-carboxyltransferase] ligase
   an apo-[methylmalonyl-CoA:pyruvate carboxytransferase] + biotin + ATP -> a holo-[methylmalonyl-CoA:pyruvate carboxytransferase] + diphosphate + AMP  (cytosol)
   Genes: S_promiscuus_M_contig11_1574_1

372. bis(5'-adenosyl)-triphosphatase
   P1,P3-bis(5'-adenosyl) triphosphate + H2O -> 2 H+ + AMP + ADP  (cytosol)
   Genes: S_promiscuus_M_contig16_3429_1

373. ATP:cobinamide Cobeta-adenosyltransferase
   2 ATP + 2 cob(II)inamide + a [reduced flavoprotein] -> 2 adenosylcobinamide + 2 triphosphate + an [oxidized flavoprotein] + 2 H+  (cytosol)
   Genes: S_promiscuus_M_contig3_8711_1

374. ALR3
   a secondary alcohol + NADP+ <-> a ketone + NADPH + H+  (cytosol)
   Genes: (S_promiscuus_M_contig26_7727_1) or (S_promiscuus_M_contig28_8132_1) or (S_promiscuus_M_contig4_12318_1) or (S_promiscuus_M_contig27_8066_1) or (S_promiscuus_M_contig4_12319_1 and S_promiscuus_M_contig4_12318_1) or (S_promiscuus_M_contig13_2315_1) or (S_promiscuus_M_contig27_8066_1 and S_promiscuus_M_contig4_12319_1 and S_promiscuus_M_contig4_12318_1)

375. B-esterase
   H2O + a carboxylic ester -> an alcohol + a carboxylate + H+  (cytosol)
   Genes: (S_promiscuus_M_contig22_6322_1) or (S_promiscuus_M_contig5_14292_1)

376. Octanoyl-CoA:L-carnitine O-octanoyltransferase
   octanoyl-CoA + L-carnitine -> O-octanoyl-L-carnitine + CoA  (cytosol)
   Genes: (S_promiscuus_M_contig85_18582_1) or (S_promiscuus_M_contig19_4659_1)

377. Palmitoyl-CoA:L-carnitine O-palmitoyltransferase
   palmitoyl-CoA + L-carnitine <-> O-palmitoyl-L-carnitine + CoA  (cytosol)
   Genes: (S_promiscuus_M_contig1_354_1) or (S_promiscuus_M_contig9_18945_1) or (S_promiscuus_M_contig6_15961_1)

378. S-Adenosyl-L-methionine:carnosine N-methyltransferase
   S-adenosyl-L-methionine + carnosine -> H+ + S-adenosyl-L-homocysteine + anserine  (cytosol)
   Genes: (S_promiscuus_M_contig23_6740_1 and S_promiscuus_M_contig3_8979_1) or (S_promiscuus_M_contig23_6740_1) or (S_promiscuus_M_contig3_8979_1)

379. COMT I
   S-adenosyl-L-methionine + a catechol -> a guaiacol + S-adenosyl-L-homocysteine + H+  (cytosol)
   Genes: S_promiscuus_M_contig26_7643_1

380. CDPglycerol phosphoglycerohydrolase
   CDP-glycerol + H2O -> 2 H+ + sn-glycerol 3-phosphate + CMP  (cytosol)
   Genes: S_promiscuus_M_contig11_1496_1

381. glycerol-3-phosphate dehydrogenase (ubiquinone-8)
   sn-glycerol 3-phosphate + ubiquinone-8 -> ubiquinol-8 + glycerone phosphate  (cytosol)
   Genes: (S_promiscuus_M_contig9_18843_1) or (S_promiscuus_M_contig21_6168_1) or (S_promiscuus_M_contig21_6176_1) or (S_promiscuus_M_contig20_5937_1) or (S_promiscuus_M_contig9_18857_1 and S_promiscuus_M_contig9_18859_1 and S_promiscuus_M_contig9_18858_1)

382. RXN-19916
   D-sedoheptulose 1-phosphate <-> glycerone phosphate + D-erythrose  (cytosol)
   Genes: (S_promiscuus_M_contig9_18998_1) or (S_promiscuus_M_contig48_14054_1) or (S_promiscuus_M_contig56_15638_1 and S_promiscuus_M_contig56_15637_1) or (S_promiscuus_M_contig11_1594_1) or (S_promiscuus_M_contig2_5274_1) or (S_promiscuus_M_contig4_12542_1) or (S_promiscuus_M_contig16_3410_1) or (S_promiscuus_M_contig7_17065_1) or (S_promiscuus_M_contig6_15980_1) or (S_promiscuus_M_contig56_15638_1) or (S_promiscuus_M_contig56_15637_1) or (S_promiscuus_M_contig11_1518_1) or (S_promiscuus_M_contig4_12542_1 and S_promiscuus_M_contig9_18998_1) or (S_promiscuus_M_contig44_13467_1)

383. RXN-21405
   menaquinone-9 + sn-glycerol 3-phosphate -> menaquinol-9 + glycerone phosphate  (cytosol)
   Genes: (S_promiscuus_M_contig21_6176_1) or (S_promiscuus_M_contig9_18843_1) or (S_promiscuus_M_contig20_5937_1) or (S_promiscuus_M_contig9_18857_1 and S_promiscuus_M_contig9_18859_1 and S_promiscuus_M_contig9_18858_1) or (S_promiscuus_M_contig21_6168_1)

384. sn-glycerol 3-phosphate:ubiquinone oxidoreductase
   ubiquinone-6 + sn-glycerol 3-phosphate -> ubiquinol-6 + glycerone phosphate  (cytosol)
   Genes: (S_promiscuus_M_contig21_6176_1) or (S_promiscuus_M_contig9_18843_1) or (S_promiscuus_M_contig20_5937_1) or (S_promiscuus_M_contig9_18857_1 and S_promiscuus_M_contig9_18859_1 and S_promiscuus_M_contig9_18858_1) or (S_promiscuus_M_contig21_6168_1)

385. flavanone lyase (decyclizing)
   a chalcone <-> a flavanone  (cytosol)
   Genes: (S_promiscuus_M_contig3_9176_1) or (S_promiscuus_M_contig20_5793_1) or (S_promiscuus_M_contig4_12404_1)

386. BtChoEase
   an acylcholine + H2O -> choline + a carboxylate + H+  (cytosol)
   Genes: (S_promiscuus_M_contig23_6791_1) or (S_promiscuus_M_contig22_6322_1)

387. Acetyl-CoA:choline O-acetyltransferase
   choline + acetyl-CoA <-> acetylcholine + CoA  (cytosol)
   Genes: S_promiscuus_M_contig19_4659_1

388. Acetylcholine aectylhydrolase
   H2O + acetylcholine -> H+ + acetate + choline  (cytosol)
   Genes: S_promiscuus_M_contig22_6322_1

389. cinnamyl-alcohol:NADP+ oxidoreductase
   NADP+ + cinnamyl alcohol <-> cinnamaldehyde + NADPH + H+  (cytosol)
   Genes: (S_promiscuus_M_contig21_5997_1 and S_promiscuus_M_contig21_5998_1 and S_promiscuus_M_contig49_14229_1 and S_promiscuus_M_contig49_14225_1) or (S_promiscuus_M_contig39_11779_1)

390. Citrate oxaloacetate-lyase ((pro-3S)-CH2COO- -->acetate)
   citrate -> acetate + oxaloacetate  (cytosol)
   Genes: S_promiscuus_M_contig41_13059_1

391. CoA-disulfide reductase
   2 CoA + NADP+ <-> CoA-disulfide + NADPH + H+  (cytosol)
   Genes: S_promiscuus_M_contig7_17339_1

392. 2',3'-cyclic-nucleotide 2'-phosphodiesterase
   a ribonucleoside 2',3'-cyclic phosphate + H2O -> a ribonucleoside 3'-phosphate + H+  (cytosol)
   Genes: S_promiscuus_M_contig11_1496_1

393. 3'-nucleotidase
   a ribonucleoside 3'-phosphate + H2O -> a ribonucleoside + phosphate  (cytosol)
   Genes: S_promiscuus_M_contig9_19073_1

394. (2S,3R)-aldose dehydrogenase
   a D-threo-aldose + NAD+ <-> a (2S,3R)-aldono-1,5-lactone + NADH + H+  (cytosol)
   Genes: S_promiscuus_M_contig3_9552_1

395. D-Cysteine sulfide-lyase (deaminating)
   H2O + D-cysteine -> hydrogen sulfide + ammonium + pyruvate  (cytosol)
   Genes: S_promiscuus_M_contig9_18798_1

396. 2,4-dienoyl-CoA reductase (NADPH)
   (2E,4Z)-deca-2,4-dienoyl-CoA + NADPH + H+ -> (2E)-dec-2-enoyl-CoA + NADP+  (cytosol)
   Genes: (S_promiscuus_M_contig18_4091_1) or (S_promiscuus_M_contig23_6772_1) or (S_promiscuus_M_contig35_10985_1)

397. NG,NG-Dimethyl-L-arginine dimethylamidohydrolase
   H2O + Nω,Nω-dimethyl-L-arginine -> dimethylamine + L-citrulline  (cytosol)
   Genes: S_promiscuus_M_contig29_8608_1

398. D-serine ammonia-lyase
   D-serine -> pyruvate + ammonium  (cytosol)
   Genes: S_promiscuus_M_contig7_17528_1

399. endopolyphosphatase
   a polyphosphate + H2O <-> an oligophosphate  (cytosol)
   Genes: predicted_E_fasciculatus_M_contig30_10227_1_vs_S-promiscuus_M_contig28;predicted_S_latissima_F_contig89_16726_1_vs_S-promiscuus_M_contig28;predicted_Ecto_sp6_S_contig63_15186_1_vs_S-promiscuus_M_contig28;predicted_Ec_18_002330_1_vs_S-promiscuus_M_contig28;predicted_A_nodosum_M_contig122_20_1_vs_S-promiscuus_M_contig28;predicted_P_lacustris_contig153_3555_1_vs_S-promiscuus_M_contig28;predicted_F_serratus_M_contig142_3028_1_vs_S-promiscuus_M_contig28;predicted_C_linearis_contig39_9654_1_vs_S-promiscuus_M_contig28;predicted_E_siliculosus_1a_M_contig32_9560_1_vs_S-promiscuus_M_contig28

400. FAD nucleotidohydrolase
   H2O + FAD <-> 2 H+ + FMN + AMP  (cytosol)
   Genes: S_promiscuus_M_contig33_10390_1

401. Riboflavin-5-phosphate phosphohydrolase (acid optimum)
   FMN + H2O -> riboflavin + phosphate  (cytosol)
   Genes: (S_promiscuus_M_contig35_10941_1) or (S_promiscuus_M_contig9_18790_1 and S_promiscuus_M_contig6_16049_1) or (S_promiscuus_M_contig6_16049_1) or (S_promiscuus_M_contig1_561_1) or (S_promiscuus_M_contig9_18790_1)

402. reduced-riboflavin:NADP+ oxidoreductase
   2 H+ + riboflavin + NADPH -> reduced riboflavin + NADP+  (cytosol)
   Genes: (S_promiscuus_M_contig21_5981_1) or (S_promiscuus_M_contig10_1201_1)

403. 3'-phosphoadenosine-5'-phosphosulfate-cerebroside sulfotransferase
   3'-phosphoadenylyl-sulfate + a cerebroside -> a sulfatide + adenosine 3',5'-bisphosphate + H+  (cytosol)
   Genes: (S_promiscuus_M_contig9_18910_1) or (S_promiscuus_M_contig25_7267_1) or (S_promiscuus_M_contig22_6395_1) or (S_promiscuus_M_contig22_6396_1 and S_promiscuus_M_contig22_6388_1 and S_promiscuus_M_contig22_6389_1) or (S_promiscuus_M_contig9_18910_1 and S_promiscuus_M_contig23_6634_1) or (S_promiscuus_M_contig23_6634_1) or (S_promiscuus_M_contig12_1944_1) or (S_promiscuus_M_contig22_6389_1 and S_promiscuus_M_contig22_6395_1 and S_promiscuus_M_contig22_6396_1 and S_promiscuus_M_contig22_6388_1 and S_promiscuus_M_contig12_1944_1) or (S_promiscuus_M_contig18_4258_1)

404. (5-L-glutamyl)-peptide:amino-acid 5-glutamyltransferase
   a 5-L-glutamyl-[peptide] + an amino acid -> an α-(5-L-glutamyl)-amino acid + a peptide + 2 H+  (cytosol)
   Genes: S_promiscuus_M_contig19_4669_1

405. alpha-D-Glucose 6-phosphate ketol-isomerase
   α-D-glucose 6-phosphate <-> β-D-glucose 6-phosphate  (cytosol)
   Genes: (S_promiscuus_M_contig20_5699_1) or (S_promiscuus_M_contig2_5402_1) or (S_promiscuus_M_contig4_12582_1)

406. 1D-myo-inositol-3-phosphate lyase (isomerizing)
   β-D-glucose 6-phosphate -> 1D-myo-inositol 3-monophosphate  (cytosol)
   Genes: (S_promiscuus_M_contig3_9480_1) or (S_promiscuus_M_contig14_2925_1)

407. D-Glucosyl-N-acylsphingosine glucohydrolase
   a β-D-glucosyl-N-acylsphingosine + H2O -> a sphingosine ceramide + D-glucopyranose  (cytosol)
   Genes: S_promiscuus_M_contig35_10986_1

408. Amylomaltase (maltotetraose)
   maltopentaose + D-glucopyranose <-> maltotetraose + maltose  (cytosol)
   Genes: (S_promiscuus_M_contig41_13103_1 and S_promiscuus_M_contig41_13102_1) or (S_promiscuus_M_contig41_13103_1) or (S_promiscuus_M_contig41_13102_1)

409. Amylomaltase (maltopentaose)
   maltohexaose + D-glucopyranose <-> maltopentaose + maltose  (cytosol)
   Genes: (S_promiscuus_M_contig41_13103_1 and S_promiscuus_M_contig41_13102_1) or (S_promiscuus_M_contig41_13103_1) or (S_promiscuus_M_contig41_13102_1)

410. Maltodextrin glucosidase (maltopentaose)
   maltopentaose + H2O -> maltotetraose + D-glucopyranose  (cytosol)
   Genes: (S_promiscuus_M_contig6_16115_1) or (S_promiscuus_M_contig1_362_1) or (S_promiscuus_M_contig25_7305_1)

411. RXN-16374
   a sphingosine ceramide + dioxygen + 2 a ferrocytochrome b5 + 2 H+ -> a (4E,8E)-sphinga-4,8-dienine ceramide + 2 a ferricytochrome b5 + 2 H2O  (cytosol)
   Genes: (S_promiscuus_M_contig5_14327_1) or (S_promiscuus_M_contig30_9779_1)

412. cytochrome-b5 reductase activity, acting on NAD(P)H
   NADH + 2 a ferricytochrome b5 -> 2 a ferrocytochrome b5 + NAD+ + H+  (cytosol)
   Genes: (S_promiscuus_M_contig15_3336_1) or (S_promiscuus_M_contig26_7618_1) or (S_promiscuus_M_contig13_2313_1) or (S_promiscuus_M_contig38_11587_1) or (S_promiscuus_M_contig37_11456_1) or (S_promiscuus_M_contig9_19064_1) or (S_promiscuus_M_contig13_2314_1) or (S_promiscuus_M_contig15_3404_1) or (S_promiscuus_M_contig13_2313_1 and S_promiscuus_M_contig13_2314_1)

413. Cro-PG
   an acyl-CoA + 2 a ferrocytochrome b5 + dioxygen + 2 H+ -> an (11Z)-enoyl-CoA + 2 a ferricytochrome b5 + 2 H2O  (cytosol)
   Genes: (S_promiscuus_M_contig57_15729_1) or (S_promiscuus_M_contig38_11587_1) or (S_promiscuus_M_contig37_11424_1)

414. RXN-16378
   a Δ7-sterol + dioxygen + 2 a ferrocytochrome b5 + 2 H+ <-> a Δ5,7-sterol + 2 H2O + 2 a ferricytochrome b5  (cytosol)
   Genes: (S_promiscuus_M_contig2_4810_1) or (S_promiscuus_M_contig10_1211_1)

415. C-4 methylsterol oxidase
   4,4-dimethyl-5α-cholest-7-en-3β-ol + 3 dioxygen + 6 a ferrocytochrome b5 + 5 H+ -> 3β-hydroxy-4β-methyl-5α-cholest-7-ene-4α-carboxylate + 6 a ferricytochrome b5 + 4 H2O  (cytosol)
   Genes: S_promiscuus_M_contig28_8262_1

416. RXN-16065
   2 H+ + palmitoyl-CoA + dioxygen + 2 a ferrocytochrome b5 -> sapienoyl-CoA + 2 H2O + 2 a ferricytochrome b5  (cytosol)
   Genes: S_promiscuus_M_contig37_11424_1

417. RXN-16111
   a [glycerolipid]-adrenate + dioxygen + 2 a ferrocytochrome b5 + 2 H+ -> a [glycerolipid]-(4Z,7Z,10Z,13Z,16Z)-docosapentaenoate + 2 a ferricytochrome b5 + 2 H2O  (cytosol)
   Genes: (S_promiscuus_M_contig57_15729_1) or (S_promiscuus_M_contig37_11424_1) or (S_promiscuus_M_contig9_18623_1)

418. RXN-16375
   a phytoceramide + dioxygen + 2 a ferrocytochrome b5 + 2 H+ -> an (8Z)-4-hydroxy-sphing-8-enine-ceramide + 2 a ferricytochrome b5 + 2 H2O  (cytosol)
   Genes: S_promiscuus_M_contig30_9779_1

419. alpha-glycerol phosphatase
   glycerol 1-phosphate + H2O -> glycerol + phosphate  (cytosol)
   Genes: S_promiscuus_M_contig11_1629_1 and S_promiscuus_M_contig42_13199_1

420. Xanthosine-5'-phosphate:ammonia ligase (AMP-forming)
   XMP + ammonia + ATP -> GMP + AMP + diphosphate + H+  (cytosol)
   Genes: S_promiscuus_M_contig1_244_1

421. guanosine-diphosphatase
   GDP + H2O -> H+ + GMP + phosphate  (cytosol)
   Genes: (S_promiscuus_M_contig17_3994_1) or (S_promiscuus_M_contig28_8268_1)

422. GTP pyrophosphate-lyase (cyclizing)
   GTP -> cyclic-GMP + diphosphate  (cytosol)
   Genes: (S_promiscuus_M_contig25_7311_1) or (S_promiscuus_M_contig48_14095_1)

423. Guanosine 3',5'-cyclic phosphate 5'-nucleotidohydrolase
   cyclic-GMP + H2O -> H+ + GMP  (cytosol)
   Genes: (S_promiscuus_M_contig7_17311_1) or (S_promiscuus_M_contig41_12975_1) or (S_promiscuus_M_contig8_18444_1) or (S_promiscuus_M_contig45_13719_1) or (S_promiscuus_M_contig5_14842_1) or (S_promiscuus_M_contig4_12177_1 and S_promiscuus_M_contig4_12182_1) or (S_promiscuus_M_contig8_18130_1)

424. ATP-dependent hexokinase
   a D-hexose + ATP -> D-hexose 6-phosphate + ADP + H+  (cytosol)
   Genes: (S_promiscuus_M_contig8_17960_1) or (S_promiscuus_M_contig28_8276_1) or (S_promiscuus_M_contig45_13600_1) or (S_promiscuus_M_contig13_2356_1) or (S_promiscuus_M_contig22_6559_1)

425. S-Adenosyl-L-methionine:L-homocysteine S-methyltransferase
   S-adenosyl-L-methionine + L-homocysteine -> L-methionine + S-adenosyl-L-homocysteine + H+  (cytosol)
   Genes: (S_promiscuus_M_contig10_1226_1) or (S_promiscuus_M_contig10_1082_1) or (S_promiscuus_M_contig48_14100_1 and S_promiscuus_M_contig48_14101_1) or (S_promiscuus_M_contig48_14102_1 and S_promiscuus_M_contig48_14100_1 and S_promiscuus_M_contig48_14101_1) or (S_promiscuus_M_contig8_18438_1) or (S_promiscuus_M_contig48_14102_1) or (S_promiscuus_M_contig48_14103_1) or (S_promiscuus_M_contig8_18438_1 and S_promiscuus_M_contig48_14102_1 and S_promiscuus_M_contig48_14100_1 and S_promiscuus_M_contig48_14101_1) or (S_promiscuus_M_contig3_9488_1)

426. cystathionine gamma-lyase
   L-homoserine -> 2-oxobutanoate + ammonium  (cytosol)
   Genes: (S_promiscuus_M_contig32_10296_1) or (S_promiscuus_M_contig19_4346_1) or (S_promiscuus_M_contig49_14167_1) or (S_promiscuus_M_contig5_14737_1)

427. GTP:5-hydroxy-L-lysine O-phosphotransferase
   5-hydroxy-L-lysine + GTP <-> H+ + (5R)-5-phosphooxy-L-lysine + GDP  (cytosol)
   Genes: S_promiscuus_M_contig1_273_1

428. dihydrolipoyllysine-residue (3-methylbutanoyl)transferase
   3-methylbutanoyl-CoA + an [apo BCAA dehydrogenase E2 protein] N6-dihydrolipoyl-L-lysine <-> a [apo BCAA dehydrogenase E2 protein] N6-S-[3-methylbutanoyl]dihydrolipoyl-L-lysine + CoA  (cytosol)
   Genes: S_promiscuus_M_contig3_8887_1

429. ATP:kanamycin 3'-O-phosphotransferase
   a kanamycin + ATP -> a kanamycin 3'-phosphate + ADP + H+  (cytosol)
   Genes: (S_promiscuus_M_contig1_273_1) or (S_promiscuus_M_contig10_1023_1)

430. 3'-phosphoadenylyl keratan sulfotransferase
   3'-phosphoadenylyl-sulfate + a keratan -> adenosine 3',5'-bisphosphate + a keratan sulfate + H+  (cytosol)
   Genes: (S_promiscuus_M_contig13_2640_1 and S_promiscuus_M_contig7_17224_1) or (S_promiscuus_M_contig13_2640_1) or (S_promiscuus_M_contig24_7026_1) or (S_promiscuus_M_contig7_17224_1)

431. L-iditol:NAD+ 2-oxidoreductase
   L-iditol + NAD+ <-> keto-L-sorbose + NADH + H+  (cytosol)
   Genes: S_promiscuus_M_contig28_8290_1

432. RXN-14811
   keto-L-sorbose <-> L-sorbopyranose  (cytosol)

433. L-idonate 2-dehydrogenase
   L-idonate + NADP+ -> 5-dehydro-D-gluconate + NADPH + H+  (cytosol)
   Genes: S_promiscuus_M_contig23_6694_1

434. 2-lysophosphatidylcholine acylhydrolase
   a 2-lysophosphatidylcholine + H2O -> a carboxylate + sn-glycero-3-phosphocholine + H+  (cytosol)
   Genes: (S_promiscuus_M_contig9_18995_1) or (S_promiscuus_M_contig42_13285_1 and S_promiscuus_M_contig42_13293_1 and S_promiscuus_M_contig42_13291_1 and S_promiscuus_M_contig42_13286_1 and S_promiscuus_M_contig5_14260_1) or (S_promiscuus_M_contig35_10815_1) or (S_promiscuus_M_contig13_2408_1)

435. mannose-1-phosphate guanylyltransferase (GDP)
   GDP + α-D-mannose 1-phosphate + H+ -> phosphate + GDP-α-D-mannose  (cytosol)
   Genes: S_promiscuus_M_contig11_1634_1

436. alpha-1,6-mannosyltransferase
   GDP-α-D-mannose + Man9GlcNAc2-[protein] (isomer 9A1,2,3,4B1,3) -> a [protein]-L-asparagine-[(mannosyl)10(N-acetylglucosaminyl)2] (isomer 8A1,2,3,4B1,2,4) + GDP + H+  (cytosol)
   Genes: (S_promiscuus_M_contig51_15187_1) or (S_promiscuus_M_contig27_7902_1) or (S_promiscuus_M_contig8_18400_1)

437. dihydrolipoyllysine-residue (2-methylbutanoyl)transferase
   (2S)-2-methylbutanoyl-CoA + an [apo BCAA dehydrogenase E2 protein] N6-dihydrolipoyl-L-lysine <-> an [apo BCAA dehydrogenase E2 protein] N6-S-[2-methylbutanoyl]dihydrolipoyl-L-lysine + CoA  (cytosol)
   Genes: S_promiscuus_M_contig3_8887_1

438. 3-methyl-2-oxobutanoate dehydrogenase [(S)-2-methylbutanoyl-transferring)
   (3S)-3-methyl-2-oxopentanoate + a [BCAA dehydrogenase E2 protein] N6-lipoyl-L-lysine + H+ <-> an [apo BCAA dehydrogenase E2 protein] N6-S-[2-methylbutanoyl]dihydrolipoyl-L-lysine + CO2  (cytosol)
   Genes: (S_promiscuus_M_contig25_7322_1) or (S_promiscuus_M_contig9_19094_1) or (S_promiscuus_M_contig3_8888_1) or (S_promiscuus_M_contig8_18304_1) or (S_promiscuus_M_contig8_18303_1 and S_promiscuus_M_contig8_18304_1)

439. 10-formyltetrahydrofolate:L-methionyl-tRNA N-formyltransferase
   an N10-formyltetrahydrofolate + an L-methionyl-[initiator tRNAMet] -> a tetrahydrofolate + an N-formyl-L-methionyl-[initiator tRNAmet] + H+  (cytosol)
   Genes: S_promiscuus_M_contig10_1274_1

440. (S)-2-Methyl-3-oxopropanoyl-CoA carboxy-lyase
   (S)-methylmalonyl-CoA + H+ -> CO2 + propanoyl-CoA  (cytosol)
   Genes: S_promiscuus_M_contig2_5009_1

441. RXN-18367
   propanoyl-CoA + L-carnitine -> O-propanoyl-L-carnitine + CoA  (cytosol)
   Genes: (S_promiscuus_M_contig19_4659_1) or (S_promiscuus_M_contig13_2403_1)

442. Gal-T
   UDP-α-D-galactose + N-Acetyl-D-glucosamine -> β-D-galactosyl-(1→4)-N-acetyl-D-glucosamine + UDP + H+  (cytosol)
   Genes: S_promiscuus_M_contig5_14654_1

443. ATP:N-acetylmannosamine 6-phosphotransferase
   an N-acyl-D-mannosamine + ATP <-> an N-acyl-α-D-mannosamine 6-phosphate + ADP + H+  (cytosol)
   Genes: S_promiscuus_M_contig45_13600_1

444. CPR
   an oxidized hemoprotein + NADPH + H+ -> a reduced hemoprotein + NADP+  (cytosol)
   Genes: (S_promiscuus_M_contig24_7176_1 and S_promiscuus_M_contig24_7177_1 and S_promiscuus_M_contig24_7178_1 and S_promiscuus_M_contig24_7175_1 and S_promiscuus_M_contig24_7179_1) or (S_promiscuus_M_contig18_4149_1 and S_promiscuus_M_contig18_4148_1) or (S_promiscuus_M_contig13_2313_1 and S_promiscuus_M_contig13_2314_1) or (S_promiscuus_M_contig21_6257_1 and S_promiscuus_M_contig21_6269_1) or (S_promiscuus_M_contig6_16302_1) or (S_promiscuus_M_contig38_11587_1) or (S_promiscuus_M_contig13_2314_1) or (S_promiscuus_M_contig13_2313_1) or (S_promiscuus_M_contig18_4149_1) or (S_promiscuus_M_contig24_7179_1 and S_promiscuus_M_contig24_7175_1) or (S_promiscuus_M_contig24_7177_1) or (S_promiscuus_M_contig35_10879_1) or (S_promiscuus_M_contig27_8012_1) or (S_promiscuus_M_contig36_11141_1 and S_promiscuus_M_contig36_11139_1) or (S_promiscuus_M_contig18_4148_1) or (S_promiscuus_M_contig24_7177_1 and S_promiscuus_M_contig24_7176_1 and S_promiscuus_M_contig24_7178_1) or (S_promiscuus_M_contig24_7177_1 and S_promiscuus_M_contig24_7176_1) or (S_promiscuus_M_contig24_7176_1) or (S_promiscuus_M_contig24_7178_1)